# Protein modification > phosphorylation > CAMK protein kinase superfamily > protein kinase (CRK)

Organism: Physcomitrium patens
Source: MapMan bin assignment (MapMan store resource 542)

Genes assigned to this bin (5):
- pp3c3_5990v3.1
- pp3c13_4100v3.1
- pp3c4_25010v3.1
- pp3c3_5970v3.1
- pp3c26_4540v3.1

Identifier: 18.4.5.5
Parent bin: Protein modification > phosphorylation > CAMK protein kinase superfamily
